Organism: Aegilops tauschii
Source: MapMan bin assignment (PLAZA 5.0)

Genes assigned to this bin (3):
- AET3Gv20780700
- AET3Gv20780800
- AET5Gv21088700

MapMan bin: Protein biosynthesis > ribosome biogenesis > small ribosomal subunit (SSU) > SSU proteome > component RPS26
Identifier: 17.1.3.1.27
Parent bin: Protein biosynthesis > ribosome biogenesis > small ribosomal subunit (SSU) > SSU proteome
